Organism: Sus scrofa
Source: Rat Genome Database Pathway Ontology annotations
Evidence codes: ISO sequence orthology

Genes annotated directly: ISO from SMPDB (60):
- PRKAR1A (protein kinase cAMP-dependent type I regulatory subunit alpha)
- ATP1A2 (ATPase Na+/K+ transporting subunit alpha 2)
- KCNA5 (potassium voltage-gated channel subfamily A member 5)
- ADRB1 (adrenoceptor beta 1)
- ABCC8 (ATP binding cassette subfamily C member 8)
- ATP1A1 (ATPase Na+/K+ transporting subunit alpha 1)
- KCNJ8 (potassium inwardly rectifying channel subfamily J member 8)
- ATP1A3 (ATPase Na+/K+ transporting subunit alpha 3)
- PLN (phospholamban)
- PRKACA (protein kinase cAMP-activated catalytic subunit alpha)
- TPM2 (tropomyosin 2)
- KCNE1 (potassium voltage-gated channel subfamily E regulatory subunit 1)
- ABCC9 (ATP binding cassette subfamily C member 9)
- ATP2A2 (ATPase sarcoplasmic/endoplasmic reticulum Ca2+ transporting 2)
- KCNJ2 (potassium inwardly rectifying channel subfamily J member 2)
- TNNI1 (troponin I1, slow skeletal type)
- KCNJ3 (potassium inwardly rectifying channel subfamily J member 3)
- KCNJ11 (potassium inwardly rectifying channel subfamily J member 11)
- TNNC1 (troponin C1, slow skeletal and cardiac type)
- DLG1 (discs large MAGUK scaffold protein 1)
- KCNH2 (potassium voltage-gated channel subfamily H member 2)
- TNNI2 (troponin I2, fast skeletal type)
- ATP1B1 (ATPase Na+/K+ transporting subunit beta 1)
- TPM1 (tropomyosin 1)
- TNNI3 (troponin I3, cardiac type)
- ATP1A4 (ATPase Na+/K+ transporting subunit alpha 4)
- RYR2 (ryanodine receptor 2)
- CACNA1H (calcium voltage-gated channel subunit alpha1 H)
- SNTB2 (syntrophin beta 2)
- KCNE2 (potassium voltage-gated channel subfamily E regulatory subunit 2)
- TNNC2 (troponin C2, fast skeletal type)
- ATP1B2 (ATPase Na+/K+ transporting subunit beta 2)
- ALG10 (ALG10 alpha-1,2-glucosyltransferase)
- FXYD2 (FXYD domain containing ion transport regulator 2)
- KCNJ5 (potassium inwardly rectifying channel subfamily J member 5)
- AGTR1 (angiotensin II receptor type 1)
- KCNK1 (potassium two pore domain channel subfamily K member 1)
- CALM1 (calmodulin 1)
- CACNB1 (calcium voltage-gated channel auxiliary subunit beta 1)
- PLCB1 (phospholipase C beta 1)
- MYLK (myosin light chain kinase)
- KCND3 (potassium voltage-gated channel subfamily D member 3)
- SNTB1 (syntrophin beta 1)
- KCNIP2 (potassium voltage-gated channel interacting protein 2)
- KCNJ4 (potassium inwardly rectifying channel subfamily J member 4)
- ATP1B3 (ATPase Na+/K+ transporting subunit beta 3)
- TNNT1 (troponin T1, slow skeletal type)
- CHRM2 (cholinergic receptor muscarinic 2)
- ATP1B4 (ATPase Na+/K+ transporting family member beta 4)
- ITPR1 (inositol 1,4,5-trisphosphate receptor type 1)
- TNNT2 (troponin T2, cardiac type)
- HCN4 (hyperpolarization activated cyclic nucleotide gated potassium channel 4)
- CACNA1C (calcium voltage-gated channel subunit alpha1 C)
- TNNT3 (troponin T3, fast skeletal type)
- SLC8A1 (solute carrier family 8 member A1)
- CACNA2D2 (calcium voltage-gated channel auxiliary subunit alpha2delta 2)
- KCNQ1 (potassium voltage-gated channel subfamily Q member 1)
- CACNA1G (calcium voltage-gated channel subunit alpha1 G)
- SCN5A (sodium voltage-gated channel alpha subunit 5)
- SNTA1 (syntrophin alpha 1)

Pathway: isradipine pharmacodynamics pathway
The pathway of isradipine-target interaction and of the biochemical or physiological responses to drug. The drug is a calcium channel blocker, particularly the L-type channel, used for the treatment of high blood pressure.  Genetic variations can cause differences in the response of the organism to the drug.
Identifier: PW:0001974
Parent terms: is a isradipine drug pathway
